FMN biosynthesis in Kribbella caucasensis

Class: Cofactor biosynthesis. Proteins placed by automatic annotation (unreviewed entries).

Sub-pathway: FMN from riboflavin (ATP route)
Step 1 of 1: riboflavin kinase (EC 2.7.1.26); FAD synthase (EC 2.7.7.2). Genes: EV643_105134 (A0A4R6KK21)
  riboflavin + ATP = FMN + ADP + H(+) [RHEA:14357]
  FMN + ATP + H(+) = FAD + diphosphate [RHEA:17237]
